Peptidyl-diphthamide biosynthesis in Trichinella britovi

Class: Protein modification. Proteins placed by automatic annotation (unreviewed entries).

Member: diphthine--ammonia ligase (EC 6.3.1.14). Genes: scat (T03_1601, A0A0V1CFD8)
  diphthine-[translation elongation factor 2] + NH4(+) + ATP = diphthamide-[translation elongation factor 2] + AMP + diphosphate + H(+) [RHEA:19753]
Member: 2-(3-amino-3-carboxypropyl)histidine synthase (EC 2.5.1.108). Genes: dph1 (T03_14701, A0A0V1DIU4)
  L-histidyl-[translation elongation factor 2] + S-adenosyl-L-methionine = 2-[(3S)-amino-3-carboxypropyl]-L-histidyl-[translation elongation factor 2] + S-methyl-5'-thioadenosine + H(+) [RHEA:36783]
Member: diphthine methyl ester synthase (EC 2.1.1.314). Genes: DPH5 (T03_9857, A0A0V1CFE0)
  2-[(3S)-amino-3-carboxypropyl]-L-histidyl-[translation elongation factor 2] + 4 S-adenosyl-L-methionine = diphthine methyl ester-[translation elongation factor 2] + 4 S-adenosyl-L-homocysteine + 3 H(+) [RHEA:42652]
Other members. Genes: dph2 (T03_15574, A0A0V1DIM8)
